One subsystem of 9541 (GEMsforTrophicLevels), a genome-scale metabolic model of Macaca fascicularis: 110 reactions and 145 genes.

1. HMR_3998, EC 3.6.1.5, 3.6.1.6
   ADP + H2O -> AMP + H+ + Pi  (cytosol)
   Genes: ENTPD6 or ENTPD5 or ENTPD8 or ENTPD3 or ENTPD4 or ENTPD2 or CANT1
   Evidence: PMID 11278936

2. HMR_4000, EC 4.6.1.1, 4.6.1.2
   ATP -> cAMP + PPi  (cytosol)
   Genes: (GUCY1A1 and GUCY1B1) or ADCY8 or ADCY2 or GUCY2C or ADCY5 or GUCY2D or ADCY10 or NPR1 or GUCY1A2 or ADCY7 or ADCY1 or ADCY3 or NPR2 or ADCY6 or ADCY4 or GUCY2F or ADCY9 or ENSMFAG00000061282
   Evidence: PMID 10966920, 15659711

3. HMR_4014, EC 3.1.4.17
   cAMP + H2O -> AMP + H+  (cytosol)
   Genes: PDE4B or PDE4A or ENSMFAG00000007235 or PDE7B or PDE1B or PDE1A or PDE7A or PDE3A or PDE9A or PDE6D or PDE6H or PDE6B or PDE6A or PDE5A or PDE4C or PDE4D or PDE8B or PDE11A or SLC28A1 or PDE3B or PDE2A or PDE6C or PDE1C or PDE10A or ENSMFAG00000049013
   Evidence: PMID 10441464, 11368177, 14604994, 17324123, 3007144

4. HMR_4002, EC 2.7.4.3
   2 ADP <-> AMP + ATP  (cytosol)
   Genes: AK4 or AK1 or AK8 or AK9 or AK7 or AK3 or TAF9 or AK5 or ENSMFAG00000044523 or AK2
   Evidence: PMID 16798851, 1969292, 211388, 6182143, 6244157

5. HMR_4004, EC 2.7.4.3
   2 ADP <-> AMP + ATP  (mitochondria)
   Genes: AK4 or AK1 or AK8 or AK9 or AK7 or AK3 or TAF9 or AK5 or ENSMFAG00000044523 or AK2
   Evidence: PMID 16798851, 1969292, 211388, 6182143, 6244157

6. HMR_4010, EC 3.1.3.5
   AMP + H2O -> adenosine + Pi  (cytosol)
   Genes: NT5C3B or RDH14 or NT5C or NT5E or NT5M or NT5C2 or ACP3 or NT5C3A or NT5C1A or RBAK
   Evidence: PMID 1550832

7. HMR_4012, EC 2.7.1.20, 2.7.1.74
   adenosine + ATP -> ADP + AMP + H+  (cytosol)
   Genes: MOB1B or ADK
   Evidence: PMID 132087, 3030413, 6315069

8. HMR_4481, EC 3.5.4.4
   adenosine + H2O -> inosine + NH3  (cytosol)
   Genes: ADA2 or ENSMFAG00000039614 or ADA
   Evidence: PMID 15016824

9. HMR_4574, EC 2.4.2.1
   inosine + Pi <-> hypoxanthine + ribose-1-phosphate  (cytosol)
   Genes: PNP or LOC102130213
   Evidence: PMID 2301, 37803

10. HMR_4418, EC 2.4.2.8
   IMP + PPi <-> hypoxanthine + PRPP  (cytosol)
   Genes: HPRT1
   Evidence: PMID 16861950

11. HMR_4519, EC 1.17.1.4
   H2O + hypoxanthine + NAD+ -> H+ + NADH + xanthine  (cytosol)
   Genes: XDH
   Evidence: PMID 2713424, 8248161

12. HMR_4646, EC 1.17.1.4
   H2O + NAD+ + xanthine -> H+ + NADH + urate  (cytosol)
   Genes: XDH
   Evidence: PMID 11246119, 12632927

13. HMR_6602, EC 1.11.1.7
   H2O2 + urate <-> alloxan + 2 H+ + urea  (cytosol)
   Genes: PRDX6 or PXDNL or LPO or EPX
   Evidence: PMID 10600166

14. HMR_6605
   H2O + urate radical <-> hydroxide + urate  (cytosol)
   Evidence: PMID 8325534

15. HMR_6606
   ascorbate + urate radical <-> monodehydroascorbate + urate  (cytosol)
   Evidence: PMID 8325534

16. HMR 6607
   H2O + urate radical <-> hydroxyl radical + urate  (cytosol)

17. Urate:Oxygen Oxidoreductase, EC 1.7.3.3
   H2O + O2 + urate <-> 5-hydroxyisourate + H2O2  (cytosol)

18. HMR_6610
   5-hydroxyisourate + H2O -> allantoin + CO2  (cytosol)
   Evidence: PMID 8248161, 11342423

19. HMR_6609, EC 3.5.2.5
   allantoin + H2O <-> allantoate + H+  (cytosol)
   Evidence: PMID 11342423, 8248161

20. HMR_6601, EC 3.5.3.4
   allantoate + H2O -> urea + ureidoglycolate  (cytosol)
   Genes: COLEC11

21. 5-hydroxyisourate amidohydrolase, EC 3.5.2.17
   5-hydroxyisourate + H2O <-> 5-Hydroxy-2-oxo-4-ureido-2,5-dihydro-1H-imidazole-5-carboxylate  (cytosol)

22. HMR_10116, EC 4.1.1.97
   H+ + 5-Hydroxy-2-oxo-4-ureido-2,5-dihydro-1H-imidazole-5-carboxylate -> allantoin + CO2  (cytosol)
   Genes: URAD
   Evidence: PMID 16462750

23. RE2591C, EC 2.5.1.18
   urate -> H+ + urate radical  (cytosol)
   Evidence: PMID 8325534

24. HMR_4649, EC 1.17.3.2
   H2O + O2 + xanthine -> H2O2 + urate  (cytosol)
   Genes: XDH
   Evidence: PMID 16087479, 1643670, 16756494, 18600557, 8343533

25. HMR_4663, EC 2.4.2.1
   Pi + xanthosine <-> ribose-1-phosphate + xanthine  (cytosol)
   Genes: PNP or LOC102130213
   Evidence: PMID 2301, 37803

26. HMR_4651, EC 2.4.2.15, 2.4.2.1
   guanosine + Pi <-> guanine + ribose-1-phosphate  (cytosol)
   Genes: PNP or LOC102130213
   Evidence: PMID 2301, 37803

27. HMR_4452, EC 2.4.2.8
   GMP + PPi <-> guanine + PRPP  (cytosol)
   Genes: HPRT1
   Evidence: PMID 15178494, 17081813, 7402756

28. HMR_4518, EC 3.5.4.3
   guanine + H2O -> NH3 + xanthine  (cytosol)
   Genes: GDA
   Evidence: PMID 10348987, 14342518, 16742482, 4821397, 4822729, 950009

29. HMR_4664, EC 2.4.2.22
   PRPP + xanthine -> PPi + xanthosine-5-phosphate  (cytosol)
   Genes: HPRT1

30. HMR_4046, EC 6.3.5.2
   ATP + glutamine + H2O + xanthosine-5-phosphate -> AMP + glutamate + GMP + 2 H+ + PPi  (cytosol)
   Genes: GMPS
   Evidence: PMID 3436958, 6260205, 8089153

31. HMR_4020, EC 2.7.4.8
   ADP + GDP <-> ATP + GMP  (cytosol)
   Genes: GUK1
   Evidence: PMID 8663313

32. HMR_4419, EC 1.7.1.7
   GMP + H+ + NADPH -> IMP + NADP+ + NH3  (cytosol)
   Genes: GMPR2 or GMPR
   Evidence: PMID 12009299, 12669231

33. HMR_4038, EC 3.5.4.10
   FAICAR <-> H2O + IMP  (cytosol)
   Genes: ATIC
   Evidence: PMID 8567683, 9332377

34. HMR_4040, EC 1.1.1.205
   H2O + IMP + NAD+ -> H+ + NADH + xanthosine-5-phosphate  (cytosol)
   Genes: IMPDH1 or IMPDH2
   Evidence: PMID 4371273

35. HMR_4453, EC 6.3.4.1
   ATP + NH3 + xanthosine-5-phosphate -> AMP + GMP + H+ + PPi  (cytosol)
   Genes: GMPS
   Evidence: PMID 6260205, 6698284, 7559506, 7706277, 8089153

36. HMR_4449, EC 3.1.3.5
   GMP + H2O -> guanosine + Pi  (cytosol)
   Genes: NT5C3B or RDH14 or NT5C or NT5E or NT5M or NT5C2 or ACP3 or NT5C3A or NT5C1A or RBAK
   Evidence: PMID 10899995

37. HMR_4705, EC 3.1.3.5
   H2O + xanthosine-5-phosphate -> Pi + xanthosine  (cytosol)
   Genes: NT5C3B or RDH14 or NT5C or NT5E or NT5M or NT5C2 or ACP3 or NT5C3A or NT5C1A or RBAK
   Evidence: PMID 11690631, 17405878, 6284244, 7999131

38. HMR_4042, EC 6.3.4.4
   aspartate + GTP + IMP -> adenylosuccinate + GDP + 2 H+ + Pi  (cytosol)
   Genes: ADSS2 or ADSS1
   Evidence: PMID 1592113

39. HMR_4412, EC 4.3.2.2
   AMP + fumarate <-> adenylosuccinate  (cytosol)
   Genes: TNRC6B or ADSL
   Evidence: PMID 1872474

40. HMR_4417, EC 3.1.3.5
   H2O + IMP -> inosine + Pi  (cytosol)
   Genes: NT5C3B or RDH14 or NT5C or NT5E or NT5M or NT5C2 or ACP3 or NT5C3A or NT5C1A or RBAK
   Evidence: PMID 11690631, 7999131

41. Insosine Kinase, EC 2.7.1.73
   ATP + inosine -> ADP + H+ + IMP  (cytosol)

42. HMR_4603, EC 2.4.2.1, 2.4.2.4
   2-deoxy-D-ribose-1-phosphate + guanine <-> deoxyguanosine + Pi  (cytosol)
   Genes: PNP or LOC102130213 or TYMP
   Evidence: PMID 2301, 37803

43. HMR_4600, EC 2.7.1.113
   ATP + deoxyguanosine -> ADP + dGMP + H+  (cytosol)
   Genes: DGUOK
   Evidence: PMID 15748706

44. HMR_4602, EC 3.1.3.5
   dGMP + H2O -> deoxyguanosine + Pi  (cytosol)
   Genes: NT5C3B or RDH14 or NT5C or NT5E or NT5M or NT5C2 or ACP3 or NT5C3A or NT5C1A or RBAK
   Evidence: PMID 11690631, 17405878, 6284244, 7999131

45. HMR_5353, EC 2.7.4.8
   ADP + dGDP <-> ATP + dGMP  (cytosol)
   Genes: GUK1
   Evidence: PMID 164875, 211390, 3024975, 4307347, 5552394

46. HMR_4085, EC 2.4.2.7
   AMP + PPi <-> adenine + PRPP  (cytosol)
   Genes: APRT
   Evidence: PMID 6778226, 692402

47. HMR_4695, EC 2.4.2.1, 2.4.2.4
   2-deoxy-D-ribose-1-phosphate + adenine <-> deoxyadenosine + Pi  (cytosol)
   Genes: PNP or LOC102130213 or TYMP
   Evidence: PMID 2301, 37803

48. HMR_4694, EC 3.5.4.4
   deoxyadenosine + H2O -> deoxyinosine + NH3  (cytosol)
   Genes: ADA2 or ENSMFAG00000039614 or ADA
   Evidence: PMID 12381379, 4625871, 9388

49. HMR_4709, EC 2.4.2.1, 2.4.2.4
   2-deoxy-D-ribose-1-phosphate + hypoxanthine <-> deoxyinosine + Pi  (cytosol)
   Genes: PNP or LOC102130213 or TYMP
   Evidence: PMID 2301, 37803

50. HMR_9797
   adenine + H2O -> hypoxanthine + NH3  (cytosol)

51. HMR_4520, EC 1.17.3.2
   H2O + hypoxanthine + O2 -> H2O2 + xanthine  (cytosol)
   Genes: XDH
   Evidence: PMID 11993848, 1643670, 3010873, 8343533

52. HMR_4406, EC 2.4.2.14
   glutamine + H2O + PRPP -> 5-phosphoribosylamine + glutamate + PPi  (cytosol)
   Genes: PPAT
   Evidence: PMID 447621, 8380692

53. HMR_4799, EC 6.3.4.13
   5-phosphoribosylamine + ATP + glycine -> ADP + GAR + H+ + Pi  (cytosol)
   Genes: GART
   Evidence: PMID 8299947

54. Adenosine Kinase
   adenosine + GTP -> AMP + GDP + H+  (cytosol)
   Evidence: PMID 16816105, 17403938

55. Adenosine Kinase
   adenosine + dGTP -> AMP + dGDP + H+  (cytosol)
   Evidence: PMID 16816105, 17403938

56. HMR_4573, EC 2.7.1.40
   dGDP + H+ + PEP -> dGTP + pyruvate  (cytosol)
   Genes: PKLR or ENSMFAG00000039146 or ENSMFAG00000040070 or PKM or ENSMFAG00000049120 or ENSMFAG00000062872
   Evidence: PMID 1009117, 7154942

57. HMR_4570, EC 2.7.4.6
   ADP + dGTP <-> ATP + dGDP  (cytosol)
   Genes: ENSMFAG00000007607 or NME4 or NME7 or NME5 or NME6 or ENSMFAG00000058207
   Evidence: PMID 11768308, 2546816, 2832402

58. HMR_4081, EC 3.1.3.5
   AMP + H2O -> adenosine + Pi  (extracellular)
   Genes: NT5C3B or RDH14 or NT5C or NT5E or NT5M or NT5C2 or ACP3 or NT5C3A or NT5C1A or RBAK
   Evidence: PMID 1550832

59. HMR_4482, EC 3.5.4.4
   adenosine + H2O -> inosine + NH3  (extracellular)
   Genes: ADA2 or ENSMFAG00000039614 or ADA
   Evidence: PMID 15016824

60. HMR_4082, EC 3.1.3.5
   AMP + H2O -> adenosine + Pi  (mitochondria)
   Genes: NT5C3B or RDH14 or NT5C or NT5E or NT5M or NT5C2 or ACP3 or NT5C3A or NT5C1A or RBAK
   Evidence: PMID 1550832

61. HMR_4022, EC 4.6.1.1, 4.6.1.2
   GTP -> cGMP + PPi  (cytosol)
   Genes: (GUCY1A1 and GUCY1B1) or ADCY8 or ADCY2 or GUCY2C or ADCY5 or GUCY2D or ADCY10 or NPR1 or GUCY1A2 or ADCY7 or ADCY1 or ADCY3 or NPR2 or ADCY6 or ADCY4 or GUCY2F or ADCY9 or ENSMFAG00000061282
   Evidence: PMID 11952099

62. HMR_4048, EC 3.1.4.17, 3.1.4.35
   cGMP + H2O -> GMP + H+  (cytosol)
   Genes: PDE4B or PDE4A or ENSMFAG00000007235 or PDE7B or PDE1B or PDE1A or PDE7A or PDE3A or PDE9A or PDE6D or PDE6H or PDE6B or PDE6A or PDE5A or PDE4C or PDE4D or PDE8B or PDE11A or SLC28A1 or PDE3B or PDE2A or PDE6C or PDE1C or PDE10A or ENSMFAG00000049013
   Evidence: PMID 14604994

63. HMR_4080, EC 3.5.4.17, 3.5.4.6
   AMP + H2O -> IMP + NH3  (cytosol)
   Genes: AMPD3 or AMPD1 or AMPD2
   Evidence: PMID 12482028, 7034783

64. HMR_4086, EC 2.4.2.7
   AMP + PPi <-> adenine + PRPP  (extracellular)
   Genes: APRT
   Evidence: PMID 6778226, 692402

65. HMR_4134, EC 3.6.1.5, 3.6.1.6, 3.6.1.42
   GDP + H2O -> GMP + H+ + Pi  (extracellular)
   Genes: ENTPD6 or ENTPD5 or ENTPD8 or ENTPD3 or ENTPD4 or ENTPD2 or CANT1
   Evidence: PMID 8529670

66. HMR_4450, EC 3.1.3.5
   GMP + H2O -> guanosine + Pi  (extracellular)
   Genes: NT5C3B or RDH14 or NT5C or NT5E or NT5M or NT5C2 or ACP3 or NT5C3A or NT5C1A or RBAK
   Evidence: PMID 10899995

67. HMR_4135, EC 2.7.4.8
   ADP + GDP <-> ATP + GMP  (mitochondria)
   Genes: GUK1
   Evidence: PMID 8663313

68. HMR_4451, EC 2.7.1.73
   ADP + GMP + H+ -> ATP + guanosine  (mitochondria)

69. HMR_4168, EC 3.6.1.19, 3.6.1.8
   GTP + H2O -> GMP + H+ + PPi  (cytosol)
   Genes: ITPA
   Evidence: PMID 11278832, 4310599

70. HMR_4171, EC 2.7.1.40
   GDP + H+ + PEP -> GTP + pyruvate  (cytosol)
   Genes: PKLR or ENSMFAG00000039146 or ENSMFAG00000040070 or PKM or ENSMFAG00000049120 or ENSMFAG00000062872
   Evidence: PMID 1009117, 7154942

71. HMR_4290, EC 3.6.1.5
   H2O + ITP -> H+ + IDP + Pi  (extracellular)
   Genes: ENTPD8 or ENTPD3
   Evidence: PMID 15652174, 16752921, 17095758

72. HMR_4486, EC 2.7.1.1
   glucose + ITP -> glucose-6-phosphate + H+ + IDP  (cytosol)
   Genes: HK3 or HK2 or HK1 or HKDC1
   Evidence: PMID 16906315, 7061426, 7150652, 8717435

73. HMR_4291, EC 2.7.4.6
   ADP + ITP <-> ATP + IDP  (cytosol)
   Genes: ENSMFAG00000007607 or NME4 or NME7 or NME5 or NME6 or ENSMFAG00000058207
   Evidence: PMID 11768308

74. HMR_4488, EC 2.7.1.1
   fructose + ITP -> fructose-6-phosphate + H+ + IDP  (cytosol)
   Genes: HK3 or HK2 or HK1 or HKDC1
   Evidence: PMID 16906315, 7061426, 7150652, 8717435

75. HMR_4492, EC 2.7.1.1
   ITP + mannose -> H+ + IDP + mannose-6-phosphate  (cytosol)
   Genes: HK3 or HK2 or HK1 or HKDC1
   Evidence: PMID 16906315, 7061426, 7150652, 8717435

76. HMR_4495, EC 2.7.1.1
   glucosamine + ITP -> glucosamine-6-phosphate + H+ + IDP  (cytosol)
   Genes: HK3 or HK2 or HK1 or HKDC1
   Evidence: PMID 16906315, 7061426, 7150652, 8717435

77. HMR_4611, EC 1.17.4.1
   ATP + thioredoxin -> dATP + H2O + oxidized thioredoxin  (cytosol)
   Genes: (RRM1 and TXN2 and RRM2 and RRM2B) or (RRM1 and RRM2 and RRM2B)
   Evidence: PMID 6121703, 8074691

78. HMR_4487, EC 2.7.1.1
   dATP + glucose -> dADP + glucose-6-phosphate + H+  (cytosol)
   Genes: HK3 or HK2 or HK1 or HKDC1
   Evidence: PMID 16906315, 7061426, 7150652, 8717435

79. HMR_4421, EC 2.7.1.40
   dADP + H+ + PEP -> dATP + pyruvate  (cytosol)
   Genes: PKLR or ENSMFAG00000039146 or ENSMFAG00000040070 or PKM or ENSMFAG00000049120 or ENSMFAG00000062872
   Evidence: PMID 1009117, 7154942

80. HMR_4489, EC 2.7.1.1
   dATP + fructose -> dADP + fructose-6-phosphate + H+  (cytosol)
   Genes: HK3 or HK2 or HK1 or HKDC1
   Evidence: PMID 16906315, 7061426, 7150652, 8717435

81. HMR_4480, EC 2.7.4.11, 2.7.4.3
   ADP + dADP <-> ATP + dAMP  (cytosol)
   Genes: AK4 or AK1 or AK8 or ACADM or ACOX3 or ACAD8 or AK9 or AK7 or ACADVL or AK3 or AK5 or ENSMFAG00000044523 or ACAD9 or AK2
   Evidence: PMID 11768308

82. HMR_4632, EC 3.1.3.5
   dAMP + H2O -> deoxyadenosine + Pi  (cytosol)
   Genes: NT5C3B or RDH14 or NT5C or NT5E or NT5M or NT5C2 or ACP3 or NT5C3A or NT5C1A or RBAK
   Evidence: PMID 11690631, 17405878, 6284244, 7999131

83. HMR_4044, EC 2.7.4.6
   ADP + dATP <-> ATP + dADP  (cytosol)
   Genes: ENSMFAG00000007607 or NME4 or NME7 or NME5 or NME6 or ENSMFAG00000058207
   Evidence: PMID 11768308

84. HMR_4493, EC 2.7.1.1
   dATP + mannose -> dADP + H+ + mannose-6-phosphate  (cytosol)
   Genes: HK3 or HK2 or HK1 or HKDC1
   Evidence: PMID 16906315, 7061426, 7150652, 8717435

85. HMR_4496, EC 2.7.1.1
   dATP + glucosamine -> dADP + glucosamine-6-phosphate + H+  (cytosol)
   Genes: HK3 or HK2 or HK1 or HKDC1
   Evidence: PMID 16906315, 7061426, 7150652, 8717435

86. HMR_4612, EC 1.17.4.1
   ADP + thioredoxin -> dADP + H2O + oxidized thioredoxin  (cytosol)
   Genes: (RRM1 and TXN2 and RRM2 and RRM2B) or (RRM1 and RRM2 and RRM2B)
   Evidence: PMID 6121703, 8074691

87. HMR_4614, EC 1.17.4.1
   GTP + thioredoxin -> dGTP + H2O + oxidized thioredoxin  (cytosol)
   Genes: (RRM1 and TXN2 and RRM2 and RRM2B) or (RRM1 and RRM2 and RRM2B)
   Evidence: PMID 6121703, 8074691

88. HMR_4615, EC 1.17.4.1
   GDP + thioredoxin -> dGDP + H2O + oxidized thioredoxin  (cytosol)
   Genes: (RRM1 and TXN2 and RRM2 and RRM2B) or (RRM1 and RRM2 and RRM2B)
   Evidence: PMID 6121703, 8074691

89. HMR_4617, EC 1.17.4.1
   CTP + thioredoxin -> dCTP + H2O + oxidized thioredoxin  (cytosol)
   Genes: (RRM1 and TXN2 and RRM2 and RRM2B) or (RRM1 and RRM2 and RRM2B)
   Evidence: PMID 6121703, 8074691

90. HMR_4618, EC 1.17.4.1
   thioredoxin + UTP -> dUTP + H2O + oxidized thioredoxin  (cytosol)
   Genes: (RRM1 and TXN2 and RRM2 and RRM2B) or (RRM1 and RRM2 and RRM2B)
   Evidence: PMID 6121703, 8074691

91. HMR_4619, EC 1.17.4.1
   CDP + thioredoxin -> dCDP + H2O + oxidized thioredoxin  (cytosol)
   Genes: (RRM1 and TXN2 and RRM2 and RRM2B) or (RRM1 and RRM2 and RRM2B)
   Evidence: PMID 6121703, 8074691

92. HMR_4621, EC 1.17.4.1
   thioredoxin + UDP -> dUDP + H2O + oxidized thioredoxin  (cytosol)
   Genes: (RRM1 and TXN2 and RRM2 and RRM2B) or (RRM1 and RRM2 and RRM2B)
   Evidence: PMID 6121703, 8074691

93. HMR_4804, EC 4.1.1.21
   5-phosphoribosyl-4-carboxy-5-aminoimidazole + H+ <-> AIR + CO2  (cytosol)
   Genes: PAICS
   Evidence: PMID 4772278

94. HMR_4808, EC 6.3.5.3
   ATP + glutamine + H2O + N-formyl-GAR -> 5-phosphoribosylformylglycinamidine + ADP + glutamate + H+ + Pi  (cytosol)
   Genes: PFAS
   Evidence: PMID 6722784

95. HMR_4802, EC 6.3.3.1
   5-phosphoribosylformylglycinamidine + ATP -> ADP + AIR + 2 H+ + Pi  (cytosol)
   Genes: GART
   Evidence: PMID 4084560

96. HMR_4810, EC 6.3.2.6
   5-phosphoribosyl-4-carboxy-5-aminoimidazole + aspartate + ATP -> ADP + H+ + Pi + SAICAR  (cytosol)
   Genes: PAICS
   Evidence: PMID 17224163

97. HMR_4812, EC 4.3.2.2
   AICAR + fumarate <-> SAICAR  (cytosol)
   Genes: TNRC6B or ADSL
   Evidence: PMID 1872474

98. HMR_4814, EC 2.1.2.3
   10-formyl-THF + AICAR <-> FAICAR + THF  (cytosol)
   Genes: ATIC
   Evidence: PMID 11381136

99. HMR_5301, EC 2.7.1.48
   GTP + uridine -> GDP + H+ + UMP  (cytosol)
   Genes: UCKL1 or UCK1 or UCK2

100. HMR_6603, EC 1.11.1.7
   H2O2 + urate <-> alloxan + 2 H+ + urea  (extracellular)
   Genes: PRDX6 or PXDNL or LPO or EPX
   Evidence: PMID 10600166

101. HMR_7144, EC 3.6.1.13, 3.6.1.53
   ADP-ribose + H2O -> AMP + 2 H+ + ribose-5-phosphate  (cytosol)
   Genes: TRPM2 or NUDT9 or ADPRM or NUDT5

102. HMR_8755, EC 1.17.3.2
   H2O + hypoxanthine + O2 -> H2O2 + xanthine  (peroxisome)
   Genes: XDH

103. HMR_4648, EC 1.17.1.4
   H2O + NAD+ + xanthine -> H+ + NADH + urate  (peroxisome)
   Genes: XDH
   Evidence: PMID 11246119, 12632927

104. HMR_4650, EC 1.17.3.2
   H2O + O2 + xanthine -> H2O2 + urate  (peroxisome)
   Genes: XDH
   Evidence: PMID 16087479, 1643670, 16756494, 18600557, 8343533

105. HMR_4016, EC 2.7.4.6
   ADP + GTP <-> ATP + GDP  (cytosol)
   Genes: ENSMFAG00000007607 or NME4 or NME7 or NME5 or NME6 or ENSMFAG00000058207
   Evidence: PMID 11768308

106. HMR_4018, EC 2.7.4.6
   ADP + GTP <-> ATP + GDP  (mitochondria)
   Genes: ENSMFAG00000007607 or NME4 or NME7 or NME5 or NME6 or ENSMFAG00000058207
   Evidence: PMID 11768308

107. HMR_4420, EC 2.7.4.6
   ADP + dATP -> ATP + dADP  (mitochondria)
   Genes: ENSMFAG00000007607 or NME4 or NME7 or NME5 or NME6 or ENSMFAG00000058207
   Evidence: PMID 11768308

108. HMR_4572, EC 2.7.4.6
   ADP + dGTP -> ATP + dGDP  (mitochondria)
   Genes: ENSMFAG00000007607 or NME4 or NME7 or NME5 or NME6 or ENSMFAG00000058207
   Evidence: PMID 11768308, 2546816, 2832402

109. 3'-Nucleotidase (AMP), Lysosomal, EC 3.1.3.2
   H2O + 3-Adenosine Monophosphate -> adenosine + Pi  (lysosome)
   Genes: ACP2 or ACP3 or ACP5 or ACP6

110. Peroxidase, EC 1.11.1.7
   H2O2 + urate <-> 2 H+ + urea + alloxan  (nucleus)
   Genes: MPO
   Evidence: PMID 10600166

Subsystem: Purine metabolism